Organism: Marinobacter vulgaris. Proteins placed by automatic annotation (unreviewed entries).

Member: dTDP-4-dehydrorhamnose reductase (EC 1.1.1.133). Genes: rfbD (DIT71_16930, A0A2V3ZEW2), DIT71_11805 (A0A2V3ZLZ9)
  dTDP-beta-L-rhamnose + NADP(+) = dTDP-4-dehydro-beta-L-rhamnose + NADPH + H(+) [RHEA:21796]

Pathway: LPS O-antigen biosynthesis (bacterial outer membrane biogenesis) in Marinobacter vulgaris.
